Vesicle trafficking > post-Golgi trafficking > target membrane fusion
Digitaria exilis, MapMan bin assignment (PLAZA 5.0)

Identifier: 22.3.5
Parent bin: Vesicle trafficking > post-Golgi trafficking
Child terms with annotated genes: Vesicle trafficking > post-Golgi trafficking > target membrane fusion > membrane fusion complexes (109); Vesicle trafficking > post-Golgi trafficking > target membrane fusion > regulation (12)

Vesicle trafficking > post-Golgi trafficking > target membrane fusion > membrane fusion complexes (109):
- Dexi5B01G0004470
- Dexi2B01G0030120
- Dexi2B01G0016550
- Dexi5A01G0004380
- Dexi7B01G0014300
- Dexi5B01G0024970
- Dexi4B01G0022850
- Dexi5A01G0018200
- Dexi2A01G0028520
- Dexi4A01G0001110
- Dexi1A01G0031760
- Dexi6A01G0021300
- Dexi6B01G0020270
- Dexi4A01G0002680
- Dexi9B01G0013800
- Dexi3A01G0036720
- Dexi5A01G0024750
- Dexi6B01G0020560
- Dexi1B01G0002510
- Dexi5B01G0039380
- Dexi7A01G0013490
- Dexi3B01G0017440
- Dexi5B01G0018010
- DexiUA01G0015170
- Dexi9A01G0048810
- Dexi9B01G0005780
- Dexi2B01G0007980
- Dexi9B01G0009240
- Dexi5A01G0017690
- Dexi1B01G0023460
- Dexi5A01G0000580
- Dexi4B01G0002570
- Dexi4A01G0023420
- Dexi4A01G0008800
- Dexi3B01G0013490
- Dexi1A01G0002560
- Dexi9B01G0033330
- Dexi3B01G0032840
- Dexi3A01G0016980
- Dexi9A01G0006050
- Dexi8A01G0013040
- Dexi5A01G0039800
- Dexi5B01G0033630
- Dexi4B01G0005320
- Dexi8A01G0004240
- Dexi9B01G0045430
- Dexi6A01G0000190
- Dexi4B01G0009130
- Dexi2A01G0003710
- Dexi9B01G0046890
- Dexi3B01G0038560
- Dexi2A01G0017560
- DexiUA01G0001540
- Dexi9B01G0048240
- Dexi5B01G0000560
- Dexi2A01G0006210
- Dexi5A01G0039740
- Dexi6A01G0000650
- Dexi8B01G0011770
- Dexi1A01G0024410
- Dexi2B01G0005740
- Dexi7A01G0014040
- Dexi5B01G0011690
- Dexi5B01G0039440
- Dexi2B01G0033270
- Dexi9A01G0014810
- Dexi6B01G0000880
- Dexi6B01G0000080
- Dexi1B01G0029390
- Dexi9A01G0009610
- Dexi1B01G0014690
- Dexi9B01G0042490
- Dexi1A01G0008970
- Dexi4A01G0005510
- Dexi9A01G0043240
- Dexi2A01G0008790
- Dexi5A01G0033430
- Dexi6A01G0001110
- Dexi8B01G0003610
- Dexi2A01G0015740
- Dexi9A01G0047550
- Dexi3A01G0013210
- Dexi2B01G0003550
- Dexi4A01G0016190
- Dexi4B01G0015980
- Dexi5B01G0011400
- Dexi3B01G0005250
- Dexi7B01G0014910
- Dexi9A01G0034590
- Dexi5B01G0018530
- Dexi3A01G0005250
- Dexi1A01G0015660
- Dexi1A01G0030470
- Dexi2B01G0027340
- Dexi6A01G0021550
- Dexi2A01G0031230
- Dexi1B01G0008610
- Dexi3A01G0031410
- Dexi1B01G0030740
- Dexi9A01G0044790
- Dexi9A01G0046130
- Dexi2B01G0014750
- Dexi9B01G0044130
- Dexi4B01G0001220
- Dexi6B01G0012990
- Dexi2A01G0034580
- Dexi9B01G0033340
- Dexi6A01G0001100
- Dexi6A01G0014700

Vesicle trafficking > post-Golgi trafficking > target membrane fusion > regulation (12):
- Dexi2A01G0037480
- Dexi1A01G0015120
- Dexi2B01G0036500
- Dexi7A01G0015680
- Dexi1B01G0014150
- Dexi6A01G0010010
- Dexi6B01G0008920
- Dexi1B01G0018150
- Dexi3A01G0018730
- Dexi1A01G0019520
- Dexi7B01G0016400
- Dexi3B01G0019180
